EMBL GEMs Flavobacterium marinum CGMCC 1 10825: Lysine biosynthesis
Organism: Flavobacterium marinum CGMCC 1 10825
4 reactions and 2 genes.
The model file names no subsystems; reactions are grouped by the subsystem or pathway that their identifiers have in BiGG, VMH, KEGG or MetaCyc, so a group may be only a fragment of its pathway.

- 2,3-Dihydrodipicolinate + H+ + NADH ⇌ NAD+ + 2,3,4,5-Tetrahydrodipicolinate in the cytosol. Dihydrodipicolinate reductase (NADH) reversible (EC 1.3.1.26), encoded by WP_091096852.1.
- Acetyl-CoA + H2O + 2,3,4,5-Tetrahydrodipicolinate → CoA + N-Acetyl-L-2-amino-6-oxopimelate in the cytosol. L-2,3,4,5-tetrahydrodipicolinate N2-acetyltransferase (EC 2.3.1.89), no gene assigned.
- L-Glutamate + N-Acetyl-L-2-amino-6-oxopimelate ⇌ 2-Oxoglutarate + N6-Acetyl-LL-2,6-diaminoheptanedioate in the cytosol. E N-acetyl-L,L-diaminopimelate aminotransferase (EC 2.6.1.-), encoded by WP_091101173.1.
- H2O + N6-Acetyl-LL-2,6-diaminoheptanedioate ⇌ LL-2,6-Diaminoheptanedioate + Acetate in the cytosol. N-acetyl-L,L-diaminopimelate deacetylase (EC 3.5.1.47), no gene assigned.

Genes: WP_091101173.1, WP_091096852.1